Organism: Fusarium ambrosium. Proteins placed by automatic annotation (unreviewed entries).

Sub-pathway: 2-dehydro-3-deoxy-D-gluconate from pectin
Step 1 of 5: pectinesterase (EC 3.1.1.11). Genes: CDV31_014322 (A0A428SXC9), CDV31_012053 (A0A428TCN4), CDV31_004759 (A0A428UNC8)
  [(1->4)-alpha-D-galacturonosyl methyl ester](n) + n H2O = [(1->4)-alpha-D-galacturonosyl](n) + n methanol + n H(+) [RHEA:22380]

Pathway: pectin degradation (glycan metabolism) in Fusarium ambrosium.
